A KEGG organism pathway
Organism: Microbacterium galbinum (Prokaryotes > Bacteria > Actinomycetota > Microbacterium)
Genes are placed on KEGG's reference pathway by orthology. The organism may not use every step.
Only part of this genome's gene assignments is listed here.

## Reactions
* 3-Cresol => 2,3-Dihydroxytoluene. 3-Cresol + Oxygen + NADPH + H+ <=> 2,3-Dihydroxytoluene + NADP+ + H2O (R03566, EC 1.14.13.7). Catalysed by phenol 2-monooxygenase (NADPH): KV396_11205.

The pathway described above: Toluene degradation - Microbacterium galbinum
KEGG pathway mgab00623
Class: Metabolism > Xenobiotics biodegradation and metabolism
